guanosine ribonucleotides de novo biosynthesis

Organism: Ruegeria pomeroyi DSS-3
Source: RPOM246200Cyc 24.0 (computationally predicted pathway/genome database)

Reaction steps:
1. IMP + H2O + NAD+ <=> XMP + NADH + H+ (EC 1.1.1.205; IMP-DEHYDROG-RXN)
   enzyme: inosine-5-monophosphate dehydrogenase, encoded by SPO_RS11160
   enzyme: IMP dehydrogenase, encoded by SPO_RS10345
2. XMP + H2O + L-glutamine + ATP => 2 H+ + L-glutamate + GMP + diphosphate + AMP (EC 6.3.5.2; GMP-SYN-GLUT-RXN)
   enzyme: GMP synthase (glutamine-hydrolyzing), encoded by SPO_RS10695
   enzyme: glutamine amidotransferase, encoded by SPO_RS05435
3. ATP + GMP => ADP + GDP (EC 2.7.4.8; GUANYL-KIN-RXN)
   enzyme: guanylate kinase, encoded by SPO_RS09875
4. GDP + ATP => GTP + ADP (EC 2.7.4.6; GDPKIN-RXN)
   enzyme: nucleoside-diphosphate kinase, encoded by SPO_RS12415

Genes (6): SPO_RS11160, SPO_RS10345, SPO_RS10695, SPO_RS05435, SPO_RS09875, SPO_RS12415

Identifier: PWY-7221
Pathway class: Purine Riboucleotide De Novo Biosynthesis
Part of: superpathway of purine nucleotides de novo biosynthesis I; superpathway of guanosine nucleotides de novo biosynthesis I
Linked pathways: GDP -> guanosine deoxyribonucleotides de novo biosynthesis I; IMP -> Inosine-5'-phosphate Biosynthesis
Evidence: computational
